Ubiquinone biosynthesis in Parasphingopyxis algicola JCM 31719

Genome GCF_013378075.1 (Alphaproteobacteria); 6 of 9 orthologous groups present.

- UbiA, 4-hydroxybenzoate polyprenyltransferase (COG0382; EC 2.5.1.39): HFP57_RS06880 (WP_176869091.1, 300 aa), HFP57_RS17015 (WP_176870912.1, 303 aa)
  an all-trans-polyprenyl diphosphate + 4-hydroxybenzoate = a 4-hydroxy-3-(all-trans-polyprenyl)benzoate + diphosphate
- UbiH, 2-polyprenyl-6-methoxyphenol hydroxylase (COG0654; EC 1.14.13.240): HFP57_RS11940 (WP_176869972.1, 405 aa), HFP57_RS15955 (WP_176870708.1, 399 aa)
  a 2-(all-trans-polyprenyl)phenol + NADPH + O2 + H(+) = a 3-(all-trans-polyprenyl)benzene-1,2-diol + NADP(+) + H2O
- AarF, Probable protein kinase of UbiI (COG0661): HFP57_RS04910 (WP_176868744.1, 512 aa), HFP57_RS17240 (WP_176870952.1, 447 aa)
- UbiG, 2-polyprenyl-6-hydroxyphenol methylase (COG2227; EC 2.1.1.222): HFP57_RS02340 (WP_176868255.1, 394 aa), HFP57_RS04915 (WP_176868745.1, 282 aa), HFP57_RS06840 (WP_176871186.1, 262 aa), HFP57_RS07910 (WP_176869273.1, 249 aa), HFP57_RS11190 (WP_176869839.1, 251 aa), HFP57_RS11725 (WP_176869935.1, 230 aa), HFP57_RS13690 (WP_176870308.1, 531 aa), HFP57_RS17455 (WP_176870988.1, 339 aa), HFP57_RS17520 (WP_176871000.1, 318 aa)
  a 3-(all-trans-polyprenyl)benzene-1,2-diol + S-adenosyl-L-methionine = a 2-methoxy-6-(all-trans-polyprenyl)phenol + S-adenosyl-L-homocysteine + H(+)
- COQ7, Demethoxyubiquinone hydroxylase (COG2941; EC 1.14.99.60): HFP57_RS08010 (WP_246263496.1, 184 aa)
  a 5-methoxy-2-methyl-3-(all-trans-polyprenyl)benzene-1,4-diol + AH2 + O2 = a 3-demethylubiquinol + A + H2O
- COQ4, Ubiquinone biosynthesis protein COQ4 (COG5031; EC 4.1.1.130): HFP57_RS10290 (WP_176869684.1, 248 aa), HFP57_RS15375 (WP_246263196.1, 265 aa)
  a 4-hydroxy-3-methoxy-5-(all-trans-polyprenyl)benzoate + H(+) = a 2-methoxy-6-(all-trans-polyprenyl)phenol + CO2
Not found in this genome: UbiC (COG3161), UbiD (COG0043), UbiX (COG0163)
